Organism: Phormidium nigroviride PCC 7112. Proteins placed by automatic annotation (unreviewed entries).

Member: apolipoprotein N-acyltransferase (EC 2.3.1.269). Genes: lnt (Osc7112_1805, K9VGB2)
  N-terminal S-1,2-diacyl-sn-glyceryl-L-cysteinyl-[lipoprotein] + a glycerophospholipid = N-acyl-S-1,2-diacyl-sn-glyceryl-L-cysteinyl-[lipoprotein] + a 2-acyl-sn-glycero-3-phospholipid + H(+) [RHEA:48228]

Pathway: lipoprotein biosynthesis (N-acyl transfer) (protein modification) in Phormidium nigroviride PCC 7112.
